Gut microbiome atlas model msp_1359: D-Glutamine and D-glutamate metabolism
Organism: unclassified Clostridiales 2 (metagenomic species pangenome msp_1359)
3 reactions.
The model file names no subsystems; reactions are grouped by the subsystem or pathway that their identifiers have in BiGG, VMH, KEGG or MetaCyc, so a group may be only a fragment of its pathway.

1. L-Glutamate racemase (rxn00193), EC 5.1.1.3
   L-Glutamate <-> D-Glutamate  (cytosol)

2. UDP-N-acetylmuramoyl-L-alanine:D-glutamate ligase(ADP-forming) (rxn02008), EC 6.3.2.9
   ATP + D-Glutamate + UDP-N-acetylmuramoyl-L-alanine -> ADP + Phosphate + H+ + UDP-N-acetylmuramoyl-L-alanyl-D-glutamate  (cytosol)

3. UDP-N-acetylmuramate:L-alanine ligase (ADP-forming) (rxn02286), EC 6.3.2.8
   ATP + L-Alanine + UDP-MurNAc -> ADP + Phosphate + H+ + UDP-N-acetylmuramoyl-L-alanine  (cytosol)